AGORA2 Bifidobacterium animalis RH: Vitamin B2 metabolism
Organism: Bifidobacterium animalis RH
5 reactions and 5 genes.

1. Ferroxidase, EC 1.16.3.1
   4 Fe2+ + 4 H+ + O2 -> 4 Fe3+ + 2 H2O  (cytosol)
   Genes: Bifidobacterium_animalis_RH__.RAST.CDS.54

2. GTP diphosphokinase, EC 2.7.6.5
   ATP + GTP -> AMP + Guanosine 3-diphosphate 5-triphosphate + H+  (cytosol)
   Genes: Bifidobacterium_animalis_RH__.RAST.CDS.1097 or Bifidobacterium_animalis_RH__.RAST.CDS.1129

3. 5-Nucleotidase (dTMP), EC 3.1.3.35, 3.1.3.5, 3.1.3.89
   H2O + NMN -> phosphate + N-Ribosylnicotinamide  (cytosol)
   Genes: Bifidobacterium_animalis_RH__.RAST.CDS.478

4. Riboflavin Kinase, EC 2.7.1.26
   ATP + Riboflavin -> ADP + FMN + H+  (cytosol)
   Genes: Bifidobacterium_animalis_RH__.RAST.CDS.429 and Bifidobacterium_animalis_RH__.RAST.CDS.429

5. FMN Adenylyltransferase, EC 2.7.7.2
   ATP + FMN + H+ -> FAD + Diphosphate  (cytosol)
   Genes: Bifidobacterium_animalis_RH__.RAST.CDS.429 and Bifidobacterium_animalis_RH__.RAST.CDS.429

Genes: Bifidobacterium_animalis_RH__.RAST.CDS.54, Bifidobacterium_animalis_RH__.RAST.CDS.429, Bifidobacterium_animalis_RH__.RAST.CDS.1097, Bifidobacterium_animalis_RH__.RAST.CDS.1129, Bifidobacterium_animalis_RH__.RAST.CDS.478